Ethylene biosynthesis from methionine

Organism: Solanum lycopersicum
Source: Plant Reactome R-SLY-1119334; GO: ethylene biosynthetic process (GO:0009693)

Inferred computationally, by protein orthology, from the curated rice pathway; names of forms and residue numbers follow that pathway's proteins.

Parent pathway: Ethylene biosynthesis and signaling

Steps in order:

1. 1-aminocyclopropane-1-carboxylate synthase
Equation: AdoMet -> 5'-methylthioadenosine + 1-aminocyclopropane-1-carboxylate
Compartment: cytosol
Catalyst: aminocyclopropane carboxylate synthetase, 1-aminocyclopropane-1-carboxylate synthase activity (EC 4.4.1.14)
Where:
  AdoMet = S-adenosyl-L-methionine zwitterion
  5'-methylthioadenosine = 5'-S-methyl-5'-thioadenosine
  1-aminocyclopropane-1-carboxylate = 1-aminocyclopropanecarboxylic acid
  aminocyclopropane carboxylate synthetase = any of Homologues of aminocyclopropane carboxylate synthase (LOC_OS04G48850.1), Homologues of aminocyclopropane carboxylase synthase (LOC_OS01G09700.1), Homologues of aminocyclopropane carboxylase synthase (LOC_OS03G51740.1)
  Homologues of aminocyclopropane carboxylate synthase (LOC_OS04G48850.1) = any of ACS2, ACS4
  Homologues of aminocyclopropane carboxylase synthase (LOC_OS01G09700.1) = any of LOC101267421, ACC
  Homologues of aminocyclopropane carboxylase synthase (LOC_OS03G51740.1) = any of LOC112940919, ACS5, ACS8, ACS3
Followed by: step 2
Leads on, in another pathway, to: Methylthioadenosine nucleosidase (in Methionine salvage pathway)

2. 1-aminocyclopropane-1-carboxylate oxidase
Equation: 1-aminocyclopropane-1-carboxylate + AscH- + O2 -> CO2 + H2O + L-dehydro-ascorbate + ethylene + HCN
Compartment: cytosol
Catalyst: Homologues of 1-aminocyclopropane-1-carboxylate oxidase protein (LOC_OS09G27820.1), 1-aminocyclopropane-1-carboxylate oxidase activity (EC 1.14.17.4)
Where:
  AscH- = L-ascorbate
  ethylene = ethene
  HCN = hydrogen cyanide
  Homologues of 1-aminocyclopropane-1-carboxylate oxidase protein (LOC_OS09G27820.1) = any of ACO1, ACO2, ACO4, EFE, ACO6

Members (13): ACC, ACO1, ACO2, ACO4, ACO6, ACS2, ACS3, ACS4, ACS5, ACS8, EFE, LOC101267421, LOC112940919